EMBL GEMs Thermicanus aegyptius DSM 12793: Transport, Outer Membrane
Organism: Thermicanus aegyptius DSM 12793
9 reactions and 2 genes.
The model file names no subsystems; reactions are grouped by the subsystem or pathway that their identifiers have in BiGG, VMH, KEGG or MetaCyc, so a group may be only a fragment of its pathway.

- 3-Methylbutanoic acid [extracellular space] ⇌ 3-Methylbutanoic acid [periplasm]. 3-methylbutanoic acid transport via diffusion (extracellular to periplasm), encoded by WP_028987321.1.
- Arsenate [extracellular space] ⇌ Arsenate [periplasm]. Arsenate transporter (extracellular to periplasm), encoded by WP_028987321.1.
- Benzoate [extracellular space] ⇌ Benzoate [periplasm]. Benzoate transport via diffusion (extracellular to periplasm), encoded by WP_028987321.1.
- Chromate [extracellular space] ⇌ Chromate [periplasm]. Cromate transport via diffusion (extracellular to periplasm), encoded by WP_028987321.1.
- Guanine [extracellular space] ⇌ Guanine [periplasm]. Guanine transport via diffusion (extracellular to periplasm), encoded by WP_028987321.1.
- 4-Hydroxyphenylacetate [extracellular space] ⇌ 4-Hydroxyphenylacetate [periplasm]. 4-hydroxyphenylacetate transport via diffusion (extracellular to periplasm), encoded by WP_039944168.1.
- P-methyltoluene [extracellular space] ⇌ P-methyltoluene [periplasm]. P Xylt1, no gene assigned.
- H+ [periplasm] + Salmochelin-S4-Fe-III [extracellular space] → H+ [cytosol] + Salmochelin-S4-Fe-III [periplasm]. Salmochelin S4 Fe III transport via ton system extracellular, no gene assigned.
- Toluene [extracellular space] ⇌ Toluene [periplasm]. Toluene  outer membrane porin transport, encoded by WP_028987321.1.